Organism: Neobacillus bataviensis. Proteins placed by automatic annotation (unreviewed entries).

Sub-pathway: 2-dehydro-3-deoxy-D-gluconate from pectin
Step 1 of 5: pectinesterase (EC 3.1.1.11). Genes: FB550_101467 (A0A561DYJ0)
  [(1->4)-alpha-D-galacturonosyl methyl ester](n) + n H2O = [(1->4)-alpha-D-galacturonosyl](n) + n methanol + n H(+) [RHEA:22380]
Step 4 of 5: 5-dehydro-4-deoxy-D-glucuronate isomerase (EC 5.3.1.17). Genes: kduI (FB550_114165, A0A561CRB4), kduI (FB550_110154, A0A561D374)
  5-dehydro-4-deoxy-D-glucuronate = 3-deoxy-D-glycero-2,5-hexodiulosonate [RHEA:23896]

Pathway: pectin degradation (glycan metabolism) in Neobacillus bataviensis.
